16bestgem Desmarestia herbacea MALE: glycine betaine degradation III
Organism: Desmarestia herbacea
3 reactions and 6 genes.

- L-serine + a tetrahydrofolate ⇌ glycine + a 5,10-methylenetetrahydrofolate + H2O in the cytosol. 5,10-Methylenetetrahydrofolate:glycine hydroxymethyltransferase, encoded by (D_herbacea_M_contig79_14890_1) or (D_herbacea_M_contig61_13447_1) or (D_herbacea_M_contig42_10605_1).
- 2-aminoprop-2-enoate → 2-iminopropanoate in the cytosol. RXN-15124, no gene assigned.
- 2-iminopropanoate + H2O → pyruvate + ammonium in the cytosol. RXN-15127, encoded by (D_herbacea_M_contig105_651_1 and D_herbacea_M_contig105_650_1) or (D_herbacea_M_contig320_8650_1).